Regulon: LOC104802243 targets
Species: Tarenaya hassleriana
Database: PlantRegMap
Product: LOB domain-containing protein 16
Method: promoter scan with the factor's binding motif, no further support

Genes with the motif in their promoter (966):
LOC104804520 LOC104810121 LOC104803965 LOC104819312 LOC104809027 LOC104799840 TRNAV-UAC LOC104802014 LOC104798553 LOC104814396 LOC104827527 LOC104812839 LOC104807630 LOC104804265 LOC104815423 LOC104806452 LOC104809669 LOC104808362 LOC104816218 LOC104814844 LOC104814123 LOC104817779 LOC104813491 LOC104821867 LOC104814700
LOC104825338 LOC104808832 LOC104818062 LOC104823242 LOC104821068 LOC104804292 LOC104803762 LOC104823986 LOC104825714 LOC104817910 LOC104804215 LOC104803959 LOC104798816 LOC104817465 LOC104821163 LOC104804357 LOC104824532 LOC104806999 LOC104820732 LOC104807474 LOC104814575 LOC104802628 LOC104827067 LOC104812128 LOC104821198
LOC104809041 LOC104817030 LOC104800696 LOC104817196 LOC104802347 LOC104812457 LOC104805112 LOC104824464 LOC104823439 LOC104816610 LOC104825999 LOC104824539 LOC104801015 LOC104804856 LOC104814106 LOC104804190 LOC104810122 LOC104811024 LOC104808489 LOC104813746 LOC104814094 LOC104819184 LOC104814491 LOC104806489 LOC104824969
LOC104801910 LOC104826090 LOC104818832 LOC104801908 LOC104809912 LOC104812085 LOC104801925 LOC104810847 LOC104815758 LOC104810374 LOC104821248 LOC104826951 LOC104824466 LOC104825147 LOC104820195 LOC104808768 LOC104814542 LOC104802775 LOC104809174 LOC104813361 LOC104809897 LOC104818417 LOC104802573 LOC104827452 LOC104825399
LOC104801711 LOC104812227 LOC104823908 LOC104821226 LOC104798764 LOC104800757 LOC104816428 LOC104818857 LOC104816063 LOC104811089 LOC104824526 LOC104804788 LOC104810550 LOC104824832 LOC104799684 LOC104824789 LOC104821850 LOC104805581 LOC104821578 LOC104806345 LOC104814645 LOC104812992 LOC104818041 LOC104802849 LOC104827331
LOC104825798 LOC104808285 LOC104812328 LOC104813990 LOC104816018 LOC104799368 LOC104825868 LOC104812705 TRNAH-GUG LOC104826928 LOC104804385 LOC104802731 LOC104809332 LOC104808737 LOC104825580 LOC104799222 LOC104825021 LOC104802714 LOC104822752 LOC104809044 LOC104809855 LOC104810580 LOC104799257 LOC104801576 LOC104821046
LOC104813821 LOC104804155 LOC104816576 LOC104816287 LOC104802134 LOC104810437 LOC104826276 LOC104798485 LOC104807352 LOC104803129 LOC104824650 LOC104801740 LOC104810742 LOC104827244 LOC104820210 LOC104798622 LOC104811177 LOC104824142 LOC104805718 LOC104808575 LOC104817299 LOC104801383 LOC104820583 LOC104807495 LOC104799335
LOC104822300 LOC104800919 LOC104821240 LOC104799331 LOC104801926 LOC104817664 LOC104804853 LOC104801243 LOC104826343 LOC104825872 LOC104811450 LOC104817555 LOC104811037 LOC104809006 LOC104807270 LOC104809093 LOC104826309 LOC104807493 LOC104799704 LOC104808617 LOC104800780 LOC104825204 LOC104815714 LOC104802750 LOC104798992
LOC104810665 LOC104807971 LOC104823654 LOC104813462 LOC104817762 LOC104814835 LOC104819759 LOC104810150 LOC104811951 LOC104818220 LOC104822809 LOC104816239 LOC104824163 LOC104809818 LOC104806463 LOC104814197 LOC104798639 LOC104802233 LOC104811678 LOC104801041 LOC104805550 LOC104825988 LOC104817859 LOC104809526 LOC104816956
LOC104803891 LOC104824782 LOC104814397 LOC104814133 LOC104821134 LOC104809696 LOC104817778 LOC104799548 LOC104826914 LOC104807897 LOC104826336 LOC104802945 LOC104816539 LOC104803963 LOC104804963 LOC104818421 LOC104825856 LOC104819832 LOC104798696 LOC104817996 LOC104809554 LOC104822625 LOC104803648 LOC104810811 LOC104818178
LOC104808500 LOC104826079 LOC104804658 LOC104804455 LOC104807125 LOC104812731 LOC104815746 LOC104823276 LOC104817101 LOC104820678 LOC104803960 LOC104805721 LOC104821694 LOC104814743 LOC104805445 LOC104799686 LOC104816065 LOC104810594 LOC104826259 LOC104807218 LOC104799019 LOC104801339 LOC104807246 LOC104816456 LOC104801611
LOC104816986 LOC104801475 LOC104816271 LOC104805819 LOC104805114 LOC104805122 LOC104807930 LOC104809229 LOC104814846 LOC104808895 LOC104798536 LOC104808971 LOC104811960 LOC104822247 LOC104815204 LOC104802564 LOC104814395 LOC104819774 LOC104801530 LOC104821438 LOC104802575 LOC104807269 LOC104808872 LOC104808607 LOC104800098
LOC104817195 LOC104802706 LOC104800133 LOC104825098 LOC104810495 LOC104811086 LOC104816187 LOC104819406 LOC104814415 LOC104798799 LOC104818736 LOC104819804 LOC104822805 LOC104812613 LOC104820929 LOC104811797 TRNAR-UCG LOC104814186 TRNAQ-CUG LOC104820322 LOC104806090 LOC104827207 LOC104799530 LOC104813554 LOC104803763
LOC104807027 LOC104800545 LOC104814090 LOC104811064 LOC104813599 LOC104808333 LOC104821611 LOC104817512 LOC104798999 LOC104801953 LOC104798717 LOC104805151 LOC104803284 TRNAW-CCA LOC104801290 LOC104799184 LOC104824727 LOC104811407 LOC104825211 LOC104827194 LOC104816240 LOC104811339 LOC104812698 LOC104819982 LOC104821091
LOC104798402 LOC104823157 LOC104811120 LOC104810219 LOC104798484 LOC104827226 LOC104800364 LOC104818977 LOC104822926 LOC104810810 LOC104813282 LOC104805130 LOC104821583 LOC104811515 LOC104807142 LOC104804296 LOC104807906 LOC104808948 LOC104812713 LOC104816073 LOC104807855 LOC104810813 LOC104825563 LOC104811879 LOC104809845
LOC104811093 LOC104799305 LOC104816833 LOC104813317 TRNAE-UUC LOC104810846 LOC104803031 LOC104804999 LOC104825609 LOC104809073 LOC104804058 LOC104822764 LOC104811618 LOC104806870 LOC104815959 LOC104822141 LOC104808758 LOC104798555 LOC104824784 LOC104822751 LOC104822536 LOC104811891 LOC104824478 LOC104816501 LOC104802665
LOC104821174 LOC104799895 LOC104817444 LOC104800012 LOC104819811 LOC104803977 LOC104822999 LOC104819339 LOC104823924 LOC104813018 LOC104815524 LOC104824392 LOC104798496 LOC104814840 LOC104825003 LOC104814065 LOC104805999 LOC104802901 LOC104818875 TRNAT-CGU LOC104814955 LOC104808981 LOC104801498 LOC104823873 LOC104801440
LOC104827262 LOC104811734 LOC104802937 LOC104818216 LOC104823641 LOC104817088 LOC104820924 LOC104822804 LOC104820206 LOC104802368 LOC104827191 LOC104811265 LOC104811331 LOC104811287 LOC104822165 LOC104805044 LOC104800117 LOC104799562 LOC104809720 LOC104816636 LOC104813195 LOC104803230 LOC104798618 LOC104803970 LOC104812126
LOC104824838 LOC104809002 LOC104818991 LOC104806478 LOC104820953 LOC104814509 LOC104821135 LOC104807012 LOC104818085 LOC104811540 LOC104809290 LOC104800270 LOC104805717 LOC104811882 LOC104802484 LOC104807664 LOC104821160 LOC104818523 LOC104811469 LOC104802366 LOC104809702 LOC104814358 LOC104801878 LOC104809864 LOC104807680
LOC104822150 LOC104825241 LOC104814786 LOC104802356 LOC104811205 LOC104801950 LOC104823952 LOC104800424 LOC104821285 LOC104809768 LOC104813337 LOC104812740 LOC104817510 LOC104823368 LOC104822240 LOC104804860 LOC104822280 LOC104809418 LOC104823090 LOC104812100 LOC104799779 LOC104801801 LOC104809305 LOC104805907 TRNAI-AAU
LOC104826726 LOC104816739 LOC104800509 LOC104810638 LOC104812985 LOC104801841 LOC104816605 LOC104821697 LOC104820258 LOC104817556 LOC104820025 LOC104798451 LOC104802177 LOC104822046 LOC104801823 LOC104812364 TRNAD-GUC LOC104807813 LOC104815109 LOC104813965 LOC104801875 LOC104825160 LOC104817230 LOC104814410 LOC104807665
LOC104817625 LOC104809628 LOC104818173 LOC104806259 LOC104812882 LOC104809444 LOC104808700 LOC104818451 LOC104812953 LOC104802373 LOC104809226 LOC104822784 LOC104802502 LOC104807337 LOC104825088 LOC104824096 LOC104826004 LOC104818575 LOC104813311 LOC104810298 LOC104798558 LOC104811800 LOC104809767 LOC104813457 LOC104823245
LOC104802999 LOC104812502 LOC104822928 LOC104808344 LOC104804034 LOC104804784 LOC104819505 LOC104799069 LOC104815095 LOC104824286 LOC104819734 LOC104801473 LOC104809012 LOC104806918 LOC104808029 LOC104821723 LOC104813991 LOC104825957 LOC104818952 LOC104814944 LOC104821238 LOC104800095 TRNAK-UUU LOC104803684 LOC104811451
LOC104825853 LOC104821276 LOC104800633 LOC104798447 LOC104808556 LOC104822083 LOC104801019 LOC104798831 LOC104821598 LOC104825427 LOC104824123 LOC104819058 LOC104806201 LOC104798589 LOC104826201 LOC104827318 LOC104816263 LOC104817289 LOC104813673 LOC104811899 LOC104811211 LOC104812621 LOC104804500 LOC104801873 LOC104811194
LOC104826390 LOC104803911 LOC104808070 LOC104823056 LOC104823792 LOC104806159 LOC104804638 LOC104802464 LOC104816477 LOC104811959 LOC104820753 LOC104813888 LOC104803872 LOC104810324 LOC104798682 LOC104824242 LOC104823304 LOC104803026 LOC104798352 LOC104818305 LOC104819029 LOC104799134 LOC104817679 LOC104801929 LOC104820465
LOC104821533 LOC104827453 LOC104800826 LOC104824223 LOC104819033 LOC104813512 LOC104810603 LOC104804353 LOC104806179 LOC104799307 LOC104815405 LOC104804453 LOC104813509 LOC104815612 LOC104825175 LOC104824787 LOC104811481 LOC104823266 LOC104820170 LOC104825107 LOC104810771 LOC104822849 LOC104806031 LOC104819298 LOC104819218
LOC104817272 LOC104802085 LOC104825297 LOC104827082 LOC104817828 LOC104810397 LOC104823498 LOC104826087 LOC104809238 LOC104810786 LOC104812439 LOC104823416 LOC104818115 LOC104817118 LOC104821234 LOC104810236 LOC104802022 LOC104816006 LOC104811568 LOC104813438 LOC104799357 LOC104826075 LOC104814052 TRNAC-GCA LOC104827307
LOC104817548 LOC104810234 LOC104817487 LOC104801627 LOC104806717 LOC104827432 LOC104820757 LOC104826138 LOC104809760 LOC104826142 LOC104798846 LOC104801067 LOC104813947 LOC104819428 LOC104810655 LOC104807737 LOC104810572 LOC104811627 LOC104818475 LOC104819326 LOC104809753 LOC104823695 LOC104819422 LOC104805694 LOC104803889
LOC104827652 LOC104822127 LOC104802101 LOC104808650 LOC104823440 LOC104800615 LOC104821559 LOC104817316 LOC104801604 LOC104815439 LOC104805802 LOC104812327 LOC104820939 LOC104806058 LOC104821740 LOC104825333 LOC104807970 LOC104804621 LOC104809326 LOC104825305 LOC104809858 LOC104801709 LOC104803420 LOC104818043 LOC104807492
LOC104808203 LOC104810757 LOC104819792 LOC104811447 LOC104806066 LOC104815988 LOC104811619 LOC104799744 LOC104803629 LOC104814081 LOC104802829 LOC104813232 LOC104804755 LOC104826552 LOC104821275 LOC104815530 LOC104805429 LOC104823905 LOC104801824 LOC104822293 LOC104827025 LOC104821442 LOC104818219 LOC104808668 LOC104813909
LOC104802995 LOC104813983 LOC104812491 LOC104804128 LOC104799432 LOC104801543 LOC104824024 LOC104814638 LOC104808740 LOC104802292 LOC104827085 LOC104814425 LOC104799844 LOC104818105 LOC104823775 LOC104816726 LOC104825342 LOC104809437 LOC104803967 LOC104823088 LOC104807091 LOC104819517 LOC104814706 LOC104800097 LOC104804429
LOC104810486 LOC104811961 LOC104800033 LOC104822522 LOC104820695 LOC104814067 LOC104808830 LOC104822155 LOC104827390 LOC104822614 LOC104812813 LOC104813201 LOC104810925 LOC104826930 LOC104817426 LOC104808426 LOC104806404 LOC104805152 LOC104817078 LOC104820709 LOC104824060 LOC104812916 LOC104802270 LOC104820165 LOC104801208
LOC104816965 LOC104807738 LOC104816317 LOC104808644 LOC104825544 LOC104805553 LOC104799327 LOC104805552 LOC104806388 LOC104823954 LOC104824813 LOC104799232 LOC104824502 LOC104806211 LOC104821107 LOC104818520 LOC104798656 LOC104822184 LOC104823486 LOC104817338 LOC104799670 LOC104810926 LOC104799103 LOC104826328 LOC104799799
LOC104816314 LOC104825145 LOC104815696 LOC104807633 LOC104806864 LOC104812710 LOC104826342 LOC104798454 LOC104808545 LOC104805432 LOC104823265 LOC104800031 LOC104800557 TRNAV-AAC LOC104826956 LOC104819739 LOC104803982 LOC104827684 LOC104816469 LOC104810581 LOC104809766 LOC104806875 LOC104819910 LOC104821701 LOC104806692
LOC104820857 LOC104820931 LOC104812385 LOC104811354 LOC104819797 LOC104811008 LOC104809664 LOC104800187 LOC104799675 LOC104806587 TRNAP-AGG LOC104801898 LOC104811303 LOC104821015 LOC104798730 LOC104814128 LOC104824268 LOC104800421 LOC104807982 LOC104810845 LOC104806723 LOC104822519 LOC104814316 LOC104818292 LOC104814482
LOC104812785 LOC104815058 LOC104800220 LOC104802574 LOC104801686 LOC104827299 LOC104802046 LOC104818186 LOC104814833 LOC104802914 LOC104810676 LOC104819427 LOC104822747 LOC104819787 LOC104809806 LOC104801876 LOC104825805 LOC104800020 LOC104802404 LOC104813724 LOC104813122 LOC104815136 LOC104801228 LOC104814729 LOC104825349
LOC104818050 LOC104812077 LOC104820912 LOC104806266 LOC104814374 LOC104804740 LOC104811297 LOC104820134 LOC104804432 LOC104802178 LOC104827507 LOC104822694 LOC104812288 LOC104802715 LOC104823011 LOC104800134 LOC104801422 LOC104813263 LOC104821614 LOC104806916 LOC104807972 LOC104799354 LOC104815029 LOC104801708 LOC104820914
LOC104803650 LOC104823474 LOC104826568 LOC104806150 LOC104821551 LOC104804641 LOC104821535 LOC104812366 LOC104801649 LOC104821858 LOC104820752 LOC104815082 LOC104802435 LOC104805983 LOC104802456 LOC104820086 LOC104810156 LOC104816934 LOC104810942 LOC104823393 LOC104803956 LOC104813351 LOC104805557 LOC104817300 LOC104802167
LOC104817546 LOC104817791 LOC104826889 LOC104813089 LOC104811090 LOC104798691 LOC104816283 LOC104808243 LOC104801644 LOC104825924 LOC104805952 LOC104812060 LOC104823537 LOC104820431 LOC104808110 LOC104808996
